L-leucine biosynthesis in Bradyrhizobium valentinum

Class: Amino-acid biosynthesis. Proteins placed by automatic annotation (unreviewed entries).

Sub-pathway: L-leucine from 3-methyl-2-oxobutanoate
Step 1 of 4: 2-isopropylmalate synthase (EC 2.3.3.13). Genes: leuA (CP49_30565, A0A0R3K7Z0)
  3-methyl-2-oxobutanoate + acetyl-CoA + H2O = (2S)-2-isopropylmalate + CoA + H(+) [RHEA:21524]
Step 2 of 4: 3-isopropylmalate dehydratase (EC 4.2.1.33). Genes: leuC (CP49_38245, A0A0R3KEC1), leuD (CP49_38280, A0A0R3L6J4)
  (2R,3S)-3-isopropylmalate = (2S)-2-isopropylmalate [RHEA:32287]
Step 3 of 4: 3-isopropylmalate dehydrogenase (EC 1.1.1.85). Genes: leuB (CP49_37335, A0A0R3KLC6)
  (2R,3S)-3-isopropylmalate + NAD(+) = 4-methyl-2-oxopentanoate + CO2 + NADH [RHEA:32271]
Step 4 of 4: branched-chain-amino-acid transaminase (EC 2.6.1.42). Genes: CP49_26335 (A0A0R3L213)
  L-isoleucine + 2-oxoglutarate = (S)-3-methyl-2-oxopentanoate + L-glutamate [RHEA:24801]
  L-valine + 2-oxoglutarate = 3-methyl-2-oxobutanoate + L-glutamate [RHEA:24813]
  L-leucine + 2-oxoglutarate = 4-methyl-2-oxopentanoate + L-glutamate [RHEA:18321]
